Organism: Amylolactobacillus amylophilus DSM 20533 JCM 1125, genome GCF_001936335.1 (Bacilli); 1 of 8 orthologous groups of one pathway present.

- UbiE, Ubiquinone/menaquinone biosynthesis C-methylase UbiE/MenG (COG2226): LA20533_RS00970 (WP_056946971.1, 251 aa)
Not found in this genome: CypX (COG2124), BioW (COG1424), BioF (COG0156), BioA (COG0161), BioD (COG0132), BioB (COG0502), BirA2 (COG0340)

Pathway or system: Biotin biosynthesis.
